Organism: Malus domestica
Source: MapMan bin assignment (PLAZA 5.0)

Genes assigned to this bin (1):
- MD11G1256000

MapMan bin: Chromatin organisation > DNA methylation > RNA-independent DNA methylation > BRAT1-BRP1 anti-silencing regulator complex > component BRP1
Identifier: 12.5.2.6.2
Parent bin: Chromatin organisation > DNA methylation > RNA-independent DNA methylation > BRAT1-BRP1 anti-silencing regulator complex
